Organism: Avicennia marina
Source: MapMan bin assignment (PLAZA 5.0)

Genes assigned to this bin (2):
- MSTRG.14010
- MSTRG.1653

MapMan bin: Vesicle trafficking > post-Golgi trafficking > clathrin coated vesicle (CCV) machinery > AP-4 vacuole cargo adaptor complex > large subunit beta (AP4B)
Identifier: 22.3.1.5.2
Parent bin: Vesicle trafficking > post-Golgi trafficking > clathrin coated vesicle (CCV) machinery > AP-4 vacuole cargo adaptor complex
